Pathway: Non-homologous end-joining - Natranaerobius thermophilus
KEGG pathway nth03450
Organism: Natranaerobius thermophilus (Prokaryotes > Bacteria > Clostridia > Natranaerobius)
The steps and any description are KEGG's general ones. This genome's genes are matched to them by orthology.
Class: Genetic Information Processing > Replication and repair

Nonhomologous end joining (NHEJ) eliminates DNA double-strand breaks (DSBs) by direct ligation. NHEJ involves binding of the KU heterodimer to double-stranded DNA ends, recruitment of DNA-PKcs (MRX complex in yeast), processing of ends, and recruitment of the DNA ligase IV (LIG4)-XRCC4 complex, which brings about ligation. A recent study shows that bacteria accomplish NHEJ using just two proteins (Ku and DNA ligase), whereas eukaryotes require many factors. NHEJ repairs DSBs at all stages of the cell cycle, bringing about the ligation of two DNA DSBs without the need for sequence homology, and so is error-prone.

## Genes
- Nther_0137: Ku protein [K10979]
- Nther_0138: ATP dependent DNA ligase [K01971; EC 6.5.1.1]
- Nther_0139: DNA polymerase LigD, polymerase domain protein [K01971; EC 6.5.1.1]
